Regulon: Glyma.07G080300 targets
Species: Glycine max
Database: PlantRegMap
Method: promoter scan with the factor's binding motif, no further support

Genes with the motif in their promoter (1450):
Glyma.07G019900 Glyma.08G056300 Glyma.03G166900 Glyma.11G045900 Glyma.01G203400 Glyma.06G245200 Glyma.19G164400 Glyma.02G043000 Glyma.20G210300 Glyma.20G237500 Glyma.16G144200 Glyma.02G118000 Glyma.10G179300 Glyma.09G112100 Glyma.03G157300 Glyma.12G129700 Glyma.05G044800 Glyma.02G191700 Glyma.13G104000 Glyma.14G047700 Glyma.04G048300 Glyma.05G158800 Glyma.20G048400 Glyma.09G092200 Glyma.16G105400
Glyma.02G070800 Glyma.03G001600 Glyma.20G212500 Glyma.08G042200 Glyma.15G250600 Glyma.03G167400 Glyma.12G125000 Glyma.13G190700 Glyma.18G136800 Glyma.15G007200 Glyma.14G009100 Glyma.01G226500 Glyma.04G049900 Glyma.11G027000 Glyma.15G139900 Glyma.18G198800 Glyma.14G222100 Glyma.20G095900 Glyma.20G054100 Glyma.08G071000 Glyma.01G082100 Glyma.03G154800 Glyma.20G162500 Glyma.07G091600 Glyma.05G091400
Glyma.03G239000 Glyma.09G178700 Glyma.10G050000 Glyma.10G054200 Glyma.15G227600 Glyma.04G228300 Glyma.01G234600 Glyma.01G014000 Glyma.03G231600 Glyma.08G249500 Glyma.10G247200 Glyma.05G210500 Glyma.13G270600 Glyma.09G225600 Glyma.02G310200 Glyma.17G196400 Glyma.10G264400 Glyma.08G324200 Glyma.07G164400 Glyma.13G000300 Glyma.09G095600 Glyma.08G261000 Glyma.05G019300 Glyma.13G174700 Glyma.19G219100
Glyma.09G215500 Glyma.10G195200 Glyma.09G246200 Glyma.09G251800 Glyma.20G002900 Glyma.07G219500 Glyma.13G038300 Glyma.15G092700 Glyma.11G245600 Glyma.16G163700 Glyma.11G168700 Glyma.16G034700 Glyma.07G251700 Glyma.05G080500 Glyma.02G090200 Glyma.20G151700 Glyma.04G191300 Glyma.16G124200 Glyma.09G286100 Glyma.06G206400 Glyma.11G226100 Glyma.16G152900 Glyma.01G127900 Glyma.03G224100 Glyma.16G054000
Glyma.08G049500 Glyma.18G042700 Glyma.15G173300 Glyma.08G351700 Glyma.14G161900 Glyma.15G013100 Glyma.11G077700 Glyma.11G132500 Glyma.04G233900 Glyma.10G074600 Glyma.01G131300 Glyma.09G257400 Glyma.12G145800 Glyma.09G198500 Glyma.03G024900 Glyma.17G260700 Glyma.14G170600 Glyma.10G061000 Glyma.18G182100 Glyma.10G184900 Glyma.08G018100 Glyma.17G055900 Glyma.05G000700 Glyma.06G006000 Glyma.06G281200
Glyma.05G231000 Glyma.02G013300 Glyma.07G091100 Glyma.07G196100 Glyma.15G096800 Glyma.09G035100 Glyma.01G072900 Glyma.20G123000 Glyma.20G199700 Glyma.10G203900 Glyma.01G023200 Glyma.11G116700 Glyma.12G122100 Glyma.06G141600 Glyma.20G174200 Glyma.02G156700 Glyma.12G198300 Glyma.15G075500 Glyma.02G182200 Glyma.09G148700 Glyma.01G059900 Glyma.15G267700 Glyma.06G090600 Glyma.12G231000 Glyma.16G107900
Glyma.08G051600 Glyma.08G366700 Glyma.17G148400 Glyma.15G054600 Glyma.08G090500 Glyma.02G081100 Glyma.06G090900 Glyma.19G007300 Glyma.06G282700 Glyma.14G131900 Glyma.01G185300 Glyma.02G114500 Glyma.05G174700 Glyma.19G074200 Glyma.19G108800 Glyma.03G201300 Glyma.16G145700 Glyma.08G024800 Glyma.01G027500 Glyma.13G259500 Glyma.04G237900 Glyma.04G232700 Glyma.09G094500 Glyma.06G270500 Glyma.10G156500
Glyma.14G072800 Glyma.04G070000 Glyma.15G219400 Glyma.03G158600 Glyma.08G181700 Glyma.05G192100 Glyma.11G029300 Glyma.15G113200 Glyma.03G097100 Glyma.15G166400 Glyma.06G137100 Glyma.19G038700 Glyma.01G190900 Glyma.14G041500 Glyma.07G038200 Glyma.04G064100 Glyma.02G156300 Glyma.17G042300 Glyma.01G012500 Glyma.05G143900 Glyma.20G056000 Glyma.02G252100 Glyma.03G144900 Glyma.02G125900 Glyma.11G155900
Glyma.18G287400 Glyma.02G124300 Glyma.16G121700 Glyma.10G220000 Glyma.15G131000 Glyma.04G065000 Glyma.09G056700 Glyma.05G102200 Glyma.02G165300 Glyma.12G150300 Glyma.02G052600 Glyma.17G023600 Glyma.11G176800 Glyma.14G065300 Glyma.03G001500 Glyma.03G181200 Glyma.18G001500 Glyma.10G085500 Glyma.09G276400 Glyma.08G146000 Glyma.05G215600 Glyma.09G010800 Glyma.05G129900 Glyma.18G236300 Glyma.20G128600
Glyma.08G136000 Glyma.18G026300 Glyma.16G137600 Glyma.11G232000 Glyma.19G192100 Glyma.03G090700 Glyma.15G208100 Glyma.08G206900 Glyma.11G004800 Glyma.08G325400 Glyma.20G225000 Glyma.02G035300 Glyma.01G162100 Glyma.12G180400 Glyma.09G266700 Glyma.17G122300 Glyma.17G231600 Glyma.U029500 Glyma.15G269800 Glyma.07G191200 Glyma.04G122800 Glyma.18G264200 Glyma.06G214300 Glyma.20G023600 Glyma.02G264800
Glyma.18G290200 Glyma.12G009700 Glyma.19G095000 Glyma.06G165200 Glyma.05G165200 Glyma.15G248400 Glyma.10G083600 Glyma.17G172000 Glyma.06G102900 Glyma.19G002900 Glyma.19G095900 Glyma.01G080200 Glyma.04G059100 Glyma.03G011700 Glyma.10G005800 Glyma.03G087500 Glyma.19G051300 Glyma.15G201600 Glyma.04G209200 Glyma.07G020700 Glyma.06G112800 Glyma.07G238700 Glyma.19G232500 Glyma.03G256200 Glyma.13G299800
Glyma.01G064900 Glyma.09G155900 Glyma.19G157100 Glyma.16G130600 Glyma.10G107800 Glyma.03G153300 Glyma.16G032000 Glyma.17G224400 Glyma.16G042700 Glyma.08G104300 Glyma.04G137600 Glyma.08G288400 Glyma.02G260500 Glyma.10G267800 Glyma.16G206700 Glyma.03G250500 Glyma.15G131100 Glyma.01G236300 Glyma.06G281700 Glyma.10G017300 Glyma.18G061800 Glyma.08G046200 Glyma.14G124900 Glyma.08G181100 Glyma.13G350700
Glyma.13G309000 Glyma.02G267600 Glyma.10G152900 Glyma.19G227600 Glyma.19G154200 Glyma.10G292300 Glyma.05G107900 Glyma.13G233200 Glyma.15G258100 Glyma.07G060300 Glyma.06G099600 Glyma.17G188400 Glyma.12G183200 Glyma.20G133600 Glyma.06G029600 Glyma.09G252900 Glyma.20G083100 Glyma.08G091700 Glyma.09G142100 Glyma.08G204300 Glyma.19G063500 Glyma.16G155600 Glyma.16G059400 Glyma.20G128000 Glyma.07G008500
Glyma.18G068100 Glyma.13G348500 Glyma.01G031400 Glyma.06G137200 Glyma.15G048900 Glyma.17G156900 Glyma.19G110900 Glyma.14G055900 Glyma.13G124600 Glyma.18G186200 Glyma.15G119800 Glyma.04G069500 Glyma.20G177900 Glyma.04G039800 Glyma.08G363900 Glyma.03G024600 Glyma.14G058000 Glyma.08G094400 Glyma.06G181300 Glyma.18G264100 Glyma.04G198500 Glyma.05G144800 Glyma.17G101500 Glyma.04G122600 Glyma.01G044200
Glyma.03G031600 Glyma.06G117900 Glyma.13G245600 Glyma.13G103200 Glyma.02G151100 Glyma.05G221100 Glyma.05G221700 Glyma.19G102400 Glyma.20G069300 Glyma.14G043000 Glyma.13G236700 Glyma.02G192400 Glyma.14G204700 Glyma.01G152100 Glyma.07G051500 Glyma.09G250000 Glyma.17G098100 Glyma.17G232300 Glyma.16G127700 Glyma.15G051300 Glyma.12G059000 Glyma.02G158100 Glyma.18G127200 Glyma.10G137700 Glyma.03G024500
Glyma.02G117400 Glyma.15G202700 Glyma.10G081400 Glyma.05G197900 Glyma.11G051600 Glyma.19G260900 Glyma.04G001000 Glyma.05G106100 Glyma.17G041400 Glyma.10G292800 Glyma.18G096400 Glyma.12G201800 Glyma.14G125400 Glyma.10G097300 Glyma.02G175400 Glyma.01G156700 Glyma.15G009700 Glyma.06G174500 Glyma.06G145000 Glyma.01G164000 Glyma.19G249400 Glyma.08G301400 Glyma.07G109700 Glyma.13G159500 Glyma.11G253900
Glyma.02G072500 Glyma.11G149800 Glyma.19G143600 Glyma.19G040700 Glyma.14G214700 Glyma.19G176600 Glyma.14G182900 Glyma.07G272600 Glyma.10G065000 Glyma.09G079200 Glyma.13G155100 Glyma.17G092700 Glyma.09G077500 Glyma.13G339300 Glyma.01G087900 Glyma.15G237300 Glyma.01G119800 Glyma.13G137200 Glyma.18G293200 Glyma.06G282900 Glyma.05G105200 Glyma.10G242400 Glyma.06G099200 Glyma.19G035500 Glyma.03G216200
Glyma.11G105100 Glyma.05G006700 Glyma.13G052100 Glyma.18G109600 Glyma.16G066200 Glyma.17G245500 Glyma.01G190600 Glyma.18G181900 Glyma.13G188100 Glyma.08G287800 Glyma.06G279700 Glyma.06G196400 Glyma.15G010200 Glyma.16G165300 Glyma.02G168700 Glyma.07G055700 Glyma.12G014400 Glyma.19G252300 Glyma.02G062100 Glyma.04G032100 Glyma.05G084100 Glyma.16G138300 Glyma.18G042900 Glyma.10G066500 Glyma.04G249500
Glyma.13G179500 Glyma.01G055500 Glyma.04G130900 Glyma.03G022000 Glyma.13G348600 Glyma.07G267200 Glyma.18G126700 Glyma.14G174000 Glyma.17G016300 Glyma.02G016700 Glyma.11G122400 Glyma.12G034400 Glyma.16G076900 Glyma.07G213100 Glyma.16G126600 Glyma.05G002800 Glyma.20G008400 Glyma.17G056300 Glyma.18G102200 Glyma.14G080000 Glyma.14G067700 Glyma.06G189700 Glyma.20G230600 Glyma.03G093200 Glyma.06G012300
Glyma.10G027000 Glyma.11G154700 Glyma.19G168500 Glyma.11G016600 Glyma.11G010100 Glyma.03G063500 Glyma.06G060300 Glyma.14G062000 Glyma.12G216500 Glyma.20G147100 Glyma.03G024200 Glyma.02G221100 Glyma.13G215500 Glyma.03G065800 Glyma.07G054600 Glyma.12G040200 Glyma.02G207800 Glyma.04G128200 Glyma.03G024400 Glyma.11G243700 Glyma.11G079500 Glyma.07G186300 Glyma.19G181300 Glyma.15G173500 Glyma.05G122000
Glyma.07G153800 Glyma.20G149400 Glyma.12G237200 Glyma.08G055300 Glyma.10G085700 Glyma.10G067800 Glyma.07G121000 Glyma.12G172300 Glyma.11G214700 Glyma.11G204400 Glyma.02G161300 Glyma.05G147700 Glyma.16G077800 Glyma.06G066900 Glyma.15G272500 Glyma.11G087500 Glyma.U010900 Glyma.02G190100 Glyma.16G089900 Glyma.02G133700 Glyma.14G213100 Glyma.U036300 Glyma.08G236800 Glyma.05G083600 Glyma.12G233900
Glyma.05G233500 Glyma.09G204900 Glyma.09G052700 Glyma.15G104600 Glyma.17G093600 Glyma.06G281800 Glyma.02G122700 Glyma.14G009500 Glyma.13G193900 Glyma.08G157900 Glyma.10G018100 Glyma.10G175600 Glyma.12G241100 Glyma.04G018200 Glyma.01G042500 Glyma.05G180500 Glyma.06G015700 Glyma.13G317800 Glyma.13G119800 Glyma.09G071500 Glyma.15G004800 Glyma.19G206700 Glyma.08G267200 Glyma.06G275700 Glyma.10G060800
Glyma.06G155500 Glyma.02G164600 Glyma.11G216300 Glyma.02G000400 Glyma.06G167000 Glyma.18G024500 Glyma.03G217100 Glyma.04G016100 Glyma.04G130600 Glyma.20G188400 Glyma.02G293400 Glyma.08G231200 Glyma.16G089700 Glyma.09G284500 Glyma.06G106000 Glyma.13G325200 Glyma.17G232100 Glyma.11G039400 Glyma.19G175100 Glyma.01G033600 Glyma.19G034600 Glyma.18G184600 Glyma.07G020200 Glyma.19G059800 Glyma.02G021700
Glyma.10G080000 Glyma.08G273000 Glyma.03G024800 Glyma.02G198600 Glyma.14G082600 Glyma.07G239500 Glyma.09G251700 Glyma.09G263900 Glyma.06G083500 Glyma.09G213400 Glyma.06G151200 Glyma.07G030800 Glyma.01G042400 Glyma.20G048800 Glyma.19G013700 Glyma.13G148700 Glyma.14G133600 Glyma.12G121500 Glyma.05G179800 Glyma.11G002600 Glyma.19G167500 Glyma.16G097800 Glyma.09G217400 Glyma.10G090500 Glyma.18G196100
Glyma.07G212300 Glyma.16G037200 Glyma.U015700 Glyma.08G191100 Glyma.03G120000 Glyma.02G027800 Glyma.02G257800 Glyma.20G035400 Glyma.03G205000 Glyma.05G054700 Glyma.11G112400 Glyma.10G222800 Glyma.07G154200 Glyma.03G165800 Glyma.14G006300 Glyma.07G030500 Glyma.12G146100 Glyma.13G371900 Glyma.15G000800 Glyma.17G143000 Glyma.11G019400 Glyma.19G135300 Glyma.09G098000 Glyma.02G178900 Glyma.08G169000
Glyma.19G150500 Glyma.20G172500 Glyma.20G007500 Glyma.10G014600 Glyma.02G304300 Glyma.11G179200 Glyma.03G060900 Glyma.06G312600 Glyma.16G158600 Glyma.15G217700 Glyma.20G107900 Glyma.17G237500 Glyma.07G057400 Glyma.20G177100 Glyma.13G284700 Glyma.11G006900 Glyma.05G027900 Glyma.17G102400 Glyma.19G255700 Glyma.08G316000 Glyma.14G045100 Glyma.03G233400 Glyma.03G144500 Glyma.06G060400 Glyma.03G074400
Glyma.19G229800 Glyma.05G112500 Glyma.12G209700 Glyma.12G193300 Glyma.10G022200 Glyma.02G274900 Glyma.11G019700 Glyma.11G031900 Glyma.01G103300 Glyma.03G220900 Glyma.09G220400 Glyma.08G218600 Glyma.16G208800 Glyma.15G253300 Glyma.20G229000 Glyma.13G018100 Glyma.07G121100 Glyma.08G086300 Glyma.06G084700 Glyma.07G258700 Glyma.08G233900 Glyma.10G246800 Glyma.01G056100 Glyma.19G000700 Glyma.04G054400
Glyma.18G283100 Glyma.06G306800 Glyma.20G180100 Glyma.06G209100 Glyma.03G018300 Glyma.18G023300 Glyma.15G115900 Glyma.12G105900 Glyma.01G118300 Glyma.02G308900 Glyma.18G026200 Glyma.18G151800 Glyma.14G158100 Glyma.12G033800 Glyma.15G171400 Glyma.12G013400 Glyma.04G172300 Glyma.14G049900 Glyma.18G157600 Glyma.08G188000 Glyma.15G023600 Glyma.16G156600 Glyma.07G013900 Glyma.10G004300 Glyma.08G005200
Glyma.03G103000 Glyma.04G250000 Glyma.13G195400 Glyma.14G102600 Glyma.19G166600 Glyma.18G038300 Glyma.05G182400 Glyma.08G256700 Glyma.15G105100 Glyma.08G263900 Glyma.14G085500 Glyma.19G080200 Glyma.19G109800 Glyma.09G123600 Glyma.10G268900 Glyma.19G101800 Glyma.19G129300 Glyma.02G128800 Glyma.12G092600 Glyma.17G169700 Glyma.09G094300 Glyma.08G006800 Glyma.17G089300 Glyma.08G332200 Glyma.14G098800
Glyma.09G042000 Glyma.19G079500 Glyma.09G147500 Glyma.14G029100 Glyma.12G079600 Glyma.17G039500 Glyma.02G064100 Glyma.02G131700 Glyma.06G202000 Glyma.12G210400 Glyma.18G221500 Glyma.08G347800 Glyma.01G238800 Glyma.20G052200 Glyma.18G086500 Glyma.02G134400 Glyma.12G055700 Glyma.02G044200 Glyma.19G245200 Glyma.16G127900 Glyma.05G136100 Glyma.19G124500 Glyma.19G067000 Glyma.07G142700 Glyma.03G085000
Glyma.10G088200 Glyma.03G178000 Glyma.02G161200 Glyma.16G174500 Glyma.15G247500 Glyma.20G110100 Glyma.13G095000 Glyma.10G116000 Glyma.13G040800 Glyma.16G171900 Glyma.01G035900 Glyma.10G281000 Glyma.18G076100 Glyma.17G169100 Glyma.14G185100 Glyma.10G104500 Glyma.15G228900 Glyma.07G174200 Glyma.06G187300 Glyma.16G182100 Glyma.18G237200 Glyma.06G278800 Glyma.20G053700 Glyma.16G220700 Glyma.06G119000
Glyma.04G185400 Glyma.15G120700 Glyma.13G188600 Glyma.04G026200 Glyma.14G167300 Glyma.09G171300 Glyma.03G230000 Glyma.17G132100 Glyma.07G174600 Glyma.17G174600 Glyma.07G193900 Glyma.02G058000 Glyma.03G032000 Glyma.15G119600 Glyma.19G171900 Glyma.17G047100 Glyma.01G195500 Glyma.04G215600 Glyma.11G007900 Glyma.03G211400 Glyma.05G067100 Glyma.08G285300 Glyma.16G045900 Glyma.15G101400 Glyma.08G281900
Glyma.04G135600 Glyma.11G077100 Glyma.06G130900 Glyma.16G154200 Glyma.17G117500 Glyma.06G261300 Glyma.19G233000 Glyma.06G206200 Glyma.16G068700 Glyma.17G195100 Glyma.18G107000 Glyma.15G249300 Glyma.20G038600 Glyma.07G047100 Glyma.05G147400 Glyma.20G123300 Glyma.18G003200 Glyma.06G071200 Glyma.U036100 Glyma.03G045200 Glyma.16G017400 Glyma.06G133000 Glyma.05G209700 Glyma.15G111000 Glyma.19G261400
Glyma.03G099700 Glyma.03G260200 Glyma.18G079900 Glyma.09G275300 Glyma.17G200900 Glyma.09G044700 Glyma.06G085600 Glyma.08G045500 Glyma.20G243100 Glyma.15G234000 Glyma.18G295700 Glyma.01G190500 Glyma.05G005400 Glyma.16G159400 Glyma.07G168000 Glyma.15G277100 Glyma.18G266300 Glyma.02G273500 Glyma.11G085900 Glyma.01G212200 Glyma.05G114000 Glyma.09G028300 Glyma.16G197100 Glyma.06G273200 Glyma.12G034700
Glyma.19G245600 Glyma.07G201800 Glyma.10G066400 Glyma.19G177300 Glyma.10G286400 Glyma.17G177300 Glyma.02G025000 Glyma.04G091700 Glyma.08G039000 Glyma.05G172600 Glyma.15G213900 Glyma.19G022200 Glyma.08G205100 Glyma.10G112600 Glyma.08G207900 Glyma.06G153900 Glyma.05G076300 Glyma.05G129200 Glyma.06G284000 Glyma.19G070200 Glyma.01G133600 Glyma.04G255600 Glyma.07G238100 Glyma.19G075800 Glyma.13G238500
Glyma.05G014000 Glyma.18G180900 Glyma.20G056300 Glyma.03G046800 Glyma.03G259500 Glyma.18G039100 Glyma.10G096000 Glyma.06G182200 Glyma.08G169300 Glyma.03G202000 Glyma.18G297100 Glyma.U019900 Glyma.05G066500 Glyma.19G058800 Glyma.12G124400 Glyma.03G254400 Glyma.20G027000 Glyma.19G029600 Glyma.03G135000 Glyma.11G210400 Glyma.11G160900 Glyma.17G098500 Glyma.11G255600 Glyma.11G080900 Glyma.20G149700
Glyma.06G128700 Glyma.02G141200 Glyma.01G161200 Glyma.20G213600 Glyma.06G160100 Glyma.08G201600 Glyma.09G163900 Glyma.01G043200 Glyma.10G291200 Glyma.11G183200 Glyma.10G118500 Glyma.15G049300 Glyma.10G042900 Glyma.19G006700 Glyma.02G058400 Glyma.14G077500 Glyma.06G171300 Glyma.14G212900 Glyma.08G228200 Glyma.14G072700 Glyma.15G109300 Glyma.17G070700 Glyma.08G244100 Glyma.16G079500 Glyma.16G221300
Glyma.09G173000 Glyma.04G142500 Glyma.07G210000 Glyma.08G283500 Glyma.19G256100 Glyma.02G017200 Glyma.06G288600 Glyma.05G247700 Glyma.13G066800 Glyma.17G122700 Glyma.04G218700 Glyma.03G229800 Glyma.15G083600 Glyma.12G126100 Glyma.19G057800 Glyma.17G044300 Glyma.03G025000 Glyma.19G045300 Glyma.08G290200 Glyma.11G016500 Glyma.02G048900 Glyma.08G147200 Glyma.18G199000 Glyma.02G232200 Glyma.06G281000
Glyma.20G056800 Glyma.09G125400 Glyma.17G022800 Glyma.01G150600 Glyma.04G138100 Glyma.04G142400 Glyma.06G091100 Glyma.10G043600 Glyma.U012100 Glyma.19G191500 Glyma.08G334400 Glyma.18G041900 Glyma.07G079900 Glyma.05G081700 Glyma.02G064300 Glyma.19G119600 Glyma.01G233700 Glyma.11G189700 Glyma.12G024900 Glyma.15G074800 Glyma.20G249600 Glyma.03G129800 Glyma.05G066600 Glyma.09G084500 Glyma.12G095800
Glyma.11G028100 Glyma.10G091800 Glyma.16G208000 Glyma.13G365000 Glyma.08G048100 Glyma.02G006300 Glyma.06G100800 Glyma.14G187400 Glyma.19G117300 Glyma.02G221200 Glyma.02G079300 Glyma.19G188300 Glyma.09G189800 Glyma.08G277200 Glyma.16G136900 Glyma.15G218900 Glyma.11G130800 Glyma.11G024900 Glyma.03G089400 Glyma.19G015500 Glyma.19G074100 Glyma.01G153200 Glyma.20G242600 Glyma.20G098000 Glyma.06G299400
Glyma.03G177400 Glyma.19G038300 Glyma.10G137800 Glyma.10G279300 Glyma.12G030300 Glyma.19G006300 Glyma.18G179500 Glyma.09G188700 Glyma.02G177100 Glyma.02G072300 Glyma.14G109300 Glyma.19G260400 Glyma.04G204100 Glyma.11G224800 Glyma.13G210900 Glyma.01G135400 Glyma.18G259500 Glyma.17G176900 Glyma.14G041800 Glyma.09G258700 Glyma.03G018200 Glyma.05G077500 Glyma.19G070800 Glyma.07G091500 Glyma.18G060000
Glyma.11G180000 Glyma.08G350600 Glyma.15G168700 Glyma.18G298300 Glyma.11G003000 Glyma.14G163400 Glyma.19G200300 Glyma.05G079400 Glyma.15G241400 Glyma.13G076600 Glyma.12G018100 Glyma.13G282500 Glyma.18G270200 Glyma.13G318000 Glyma.07G100100 Glyma.04G083900 Glyma.19G202400 Glyma.16G173100 Glyma.09G221200 Glyma.03G073700 Glyma.14G005000 Glyma.15G269900 Glyma.20G215700 Glyma.13G235300 Glyma.02G213500
Glyma.06G052100 Glyma.15G050500 Glyma.09G083200 Glyma.13G140700 Glyma.19G017700 Glyma.18G113800 Glyma.08G167900 Glyma.01G187800 Glyma.07G179200 Glyma.17G088700 Glyma.13G040600 Glyma.02G251500 Glyma.03G084300 Glyma.08G215900 Glyma.02G130800 Glyma.06G322300 Glyma.08G096400 Glyma.12G185100 Glyma.06G282100 Glyma.20G124200 Glyma.05G013400 Glyma.20G210100 Glyma.11G010000 Glyma.13G306600 Glyma.15G037600
Glyma.02G274600 Glyma.17G209400 Glyma.12G062000 Glyma.06G282000 Glyma.14G137300 Glyma.13G240300 Glyma.14G070600 Glyma.06G146000 Glyma.04G108600 Glyma.02G005700 Glyma.05G060900 Glyma.03G075100 Glyma.07G173100 Glyma.17G239100 Glyma.05G167300 Glyma.11G167400 Glyma.18G242400 Glyma.05G231500 Glyma.14G043800 Glyma.10G215200 Glyma.05G002700 Glyma.08G018000 Glyma.12G059300 Glyma.02G117800 Glyma.16G083500
Glyma.20G030300 Glyma.12G222900 Glyma.03G176100 Glyma.19G230500 Glyma.16G192100 Glyma.07G217800 Glyma.09G097200 Glyma.08G280100 Glyma.18G201800 Glyma.08G017700 Glyma.09G199100 Glyma.09G284300 Glyma.06G273800 Glyma.04G147400 Glyma.13G147100 Glyma.06G102300 Glyma.15G195400 Glyma.07G166500 Glyma.11G243000 Glyma.18G166700 Glyma.07G175600 Glyma.05G189600 Glyma.19G232400 Glyma.15G213700 Glyma.03G120600
Glyma.12G151400 Glyma.04G141400 Glyma.15G202900 Glyma.19G085100 Glyma.04G200400 Glyma.11G223000 Glyma.20G141600 Glyma.17G095700 Glyma.01G134800 Glyma.13G120100 Glyma.05G025500 Glyma.03G166400 Glyma.19G118200 Glyma.10G089500 Glyma.12G169300 Glyma.10G180200 Glyma.05G244400 Glyma.03G128300 Glyma.17G081200 Glyma.03G143600 Glyma.11G030800 Glyma.10G266300 Glyma.05G192500 Glyma.04G142000 Glyma.03G100300
Glyma.14G033100 Glyma.06G066200 Glyma.03G170900 Glyma.07G016100 Glyma.16G026400 Glyma.09G223700 Glyma.03G021600 Glyma.07G047500 Glyma.15G148200 Glyma.12G034600 Glyma.18G235700 Glyma.01G039800 Glyma.07G116700 Glyma.04G134000 Glyma.12G206900 Glyma.07G238600 Glyma.07G048500 Glyma.02G227000 Glyma.01G159400 Glyma.13G147600 Glyma.20G181800 Glyma.17G248100 Glyma.05G011300 Glyma.20G090400 Glyma.17G253500
Glyma.18G246800 Glyma.16G056200 Glyma.12G085800 Glyma.10G214400 Glyma.16G120800 Glyma.06G267700 Glyma.12G086800 Glyma.04G237200 Glyma.18G189900 Glyma.U036200 Glyma.08G261800 Glyma.12G234300 Glyma.02G038700 Glyma.13G025400 Glyma.U030300 Glyma.14G179000 Glyma.11G193400 Glyma.04G235900 Glyma.08G179600 Glyma.13G333300 Glyma.16G165800 Glyma.03G212600 Glyma.14G038700 Glyma.02G255900 Glyma.09G177500
Glyma.19G250200 Glyma.09G249100 Glyma.03G166300 Glyma.11G154500 Glyma.18G019800 Glyma.06G110400 Glyma.10G020600 Glyma.12G053800 Glyma.06G281100 Glyma.15G265000 Glyma.17G038100 Glyma.05G100500 Glyma.05G194400 Glyma.05G116700 Glyma.02G153600 Glyma.06G031100 Glyma.19G109000 Glyma.19G099800 Glyma.09G239600 Glyma.06G273500 Glyma.15G215900 Glyma.12G167300 Glyma.04G241700 Glyma.17G069900 Glyma.18G245500
Glyma.01G195600 Glyma.15G189800 Glyma.12G023800 Glyma.17G107300 Glyma.09G045500 Glyma.02G221400 Glyma.02G270000 Glyma.03G056000 Glyma.09G229400 Glyma.08G311300 Glyma.04G068700 Glyma.19G072400 Glyma.03G244400 Glyma.09G092800 Glyma.13G109600 Glyma.03G223900 Glyma.20G200600 Glyma.06G076400 Glyma.06G027800 Glyma.09G217300 Glyma.07G077200 Glyma.13G305000 Glyma.07G163400 Glyma.08G116700 Glyma.04G131400
Glyma.04G252100 Glyma.16G006800 Glyma.17G059500 Glyma.20G067300 Glyma.11G090000 Glyma.06G121700 Glyma.18G293700 Glyma.09G009400 Glyma.09G130100 Glyma.07G063600 Glyma.12G230000 Glyma.03G102700 Glyma.01G121600 Glyma.19G035100 Glyma.19G173400 Glyma.11G020700 Glyma.14G004000 Glyma.12G233500 Glyma.08G133800 Glyma.03G146900 Glyma.06G282800 Glyma.04G246100 Glyma.03G235600 Glyma.17G117400 Glyma.04G127000
Glyma.17G104500 Glyma.01G212800 Glyma.14G092000 Glyma.10G091400 Glyma.19G227700 Glyma.10G267900 Glyma.08G153100 Glyma.19G233800 Glyma.02G311700 Glyma.03G025200 Glyma.19G130800 Glyma.03G133500 Glyma.12G162900 Glyma.03G255400 Glyma.18G089600 Glyma.11G102200 Glyma.14G215800 Glyma.04G043900 Glyma.15G082500 Glyma.08G176800 Glyma.07G073500 Glyma.05G049300 Glyma.06G280300 Glyma.04G004300 Glyma.20G218100
Glyma.19G075100 Glyma.13G294900 Glyma.05G076100 Glyma.14G061500 Glyma.06G150400 Glyma.01G118600 Glyma.04G101200 Glyma.17G216100 Glyma.19G091500 Glyma.02G220400 Glyma.08G088500 Glyma.15G122000 Glyma.04G085500 Glyma.19G039800 Glyma.17G025500 Glyma.06G228500 Glyma.16G204600 Glyma.04G152900 Glyma.19G150300 Glyma.08G265700 Glyma.09G231200 Glyma.04G053100 Glyma.19G037400 Glyma.13G323400 Glyma.15G110700
Glyma.19G163200 Glyma.02G132400 Glyma.15G154900 Glyma.06G282600 Glyma.19G119500 Glyma.01G066400 Glyma.14G059700 Glyma.12G239400 Glyma.09G220800 Glyma.09G259100 Glyma.18G250600 Glyma.18G192300 Glyma.13G055500 Glyma.03G101100 Glyma.13G195500 Glyma.13G038700 Glyma.12G123800 Glyma.07G253400 Glyma.06G059600 Glyma.10G086400 Glyma.20G177000 Glyma.15G020200 Glyma.15G156900 Glyma.03G114700 Glyma.15G119700
Glyma.03G103200 Glyma.03G024300 Glyma.03G231400 Glyma.10G013900 Glyma.12G215100 Glyma.13G290900 Glyma.18G106600 Glyma.04G109500 Glyma.U037400 Glyma.14G013400 Glyma.14G086400 Glyma.10G042500 Glyma.03G065700 Glyma.16G212500 Glyma.19G191600 Glyma.20G056900 Glyma.10G102700 Glyma.15G048500 Glyma.15G049900 Glyma.16G135400 Glyma.07G116100 Glyma.16G010600 Glyma.13G243800 Glyma.11G169400 Glyma.14G173100
Glyma.07G013200 Glyma.02G162300 Glyma.03G175800 Glyma.10G151000 Glyma.01G209000 Glyma.11G196800 Glyma.19G036400 Glyma.01G240000 Glyma.03G185500 Glyma.08G044400 Glyma.20G180700 Glyma.12G047300 Glyma.04G178300 Glyma.06G156400 Glyma.01G186100 Glyma.04G175800 Glyma.06G125700 Glyma.16G105000 Glyma.02G196100 Glyma.04G014200 Glyma.04G078200 Glyma.01G121200 Glyma.08G343800 Glyma.17G230800 Glyma.08G041100
Glyma.04G187900 Glyma.12G013600 Glyma.10G187000 Glyma.02G202900 Glyma.11G014000 Glyma.10G026700 Glyma.03G127700 Glyma.09G037900 Glyma.19G014200 Glyma.02G104800 Glyma.18G042200 Glyma.04G038400 Glyma.11G214400 Glyma.10G073900 Glyma.01G060700 Glyma.U016900 Glyma.15G137500 Glyma.13G343800 Glyma.03G094800 Glyma.01G225900 Glyma.14G066800 Glyma.03G016900 Glyma.01G034100 Glyma.09G264400 Glyma.07G166100
Glyma.09G218900 Glyma.18G017600 Glyma.15G252200 Glyma.17G143200 Glyma.13G144200 Glyma.14G010500 Glyma.12G160100 Glyma.20G242300 Glyma.04G010900 Glyma.02G177000 Glyma.18G094300 Glyma.12G228100 Glyma.13G159100 Glyma.06G033000 Glyma.03G173600 Glyma.20G237200 Glyma.02G076100 Glyma.12G124200 Glyma.07G085100 Glyma.16G123700 Glyma.12G078500 Glyma.13G116500 Glyma.04G236600 Glyma.08G182600 Glyma.03G111000
